Aminobenzoate degradation - Paraburkholderia phymatum
KEGG pathway bph00627
Organism: Paraburkholderia phymatum (Prokaryotes > Bacteria > Betaproteobacteria > Paraburkholderia)
The steps and any description are KEGG's general ones. This genome's genes are matched to them by orthology.
Class: Metabolism > Xenobiotics biodegradation and metabolism

Reactions:
Anthranilate => Anthraniloyl-CoA. ATP + Anthranilate + CoA <=> AMP + Diphosphate + Anthraniloyl-CoA (R00982, EC 6.2.1.32). Catalysed by 2-aminobenzoate-CoA ligase: Bphy_4075.
Anthraniloyl-CoA => 2-Amino-5-oxocyclohex-1-enecarbonyl-CoA. Anthraniloyl-CoA + Oxygen + 2 NADH + 2 H+ <=> 2-Amino-5-oxocyclohex-1-enecarbonyl-CoA + H2O + 2 NAD+ (R03998, EC 1.14.13.40). Catalysed by anthraniloyl-CoA monooxygenase: Bphy_4068.
Anthraniloyl-CoA => 2-Amino-5-oxocyclohex-1-enecarbonyl-CoA. Anthraniloyl-CoA + Oxygen + 2 NADPH + 2 H+ <=> 2-Amino-5-oxocyclohex-1-enecarbonyl-CoA + H2O + 2 NADP+ (R03999, EC 1.14.13.40). Catalysed by anthraniloyl-CoA monooxygenase: Bphy_4068.
Benzoyl phosphate => Benzoate. Benzoyl phosphate + H2O <=> Benzoate + Orthophosphate (R01421, EC 3.6.1.7). Catalysed by acylphosphatase: Bphy_4125.
Benzoate => Benzoyl-CoA. ATP + Benzoate + CoA <=> AMP + Diphosphate + Benzoyl-CoA (R01422, EC 6.2.1.25). Catalysed by benzoate-CoA ligase: Bphy_1543.
Vanillate => 3,4-Dihydroxybenzoate. Vanillate + Oxygen + NADH + H+ <=> 3,4-Dihydroxybenzoate + NAD+ + H2O + Formaldehyde (R05274, EC 1.14.13.82). Catalysed by vanillate monooxygenase ferredoxin subunit: Bphy_4880.
3,4-Dihydroxybenzoate => 4-Carboxy-2-hydroxymuconate semialdehyde. 3,4-Dihydroxybenzoate + Oxygen <=> 4-Carboxy-2-hydroxymuconate semialdehyde (R01632, EC 1.13.11.8). Catalysed by protocatechuate 4,5-dioxygenase, alpha chain: Bphy_3205; protocatechuate 4,5-dioxygenase, beta chain: Bphy_3204.
4-Hydroxybenzaldehyde => 4-Hydroxybenzoate. 4-Hydroxybenzaldehyde + NAD+ + H2O <=> 4-Hydroxybenzoate + NADH + H+ (R01293, EC 1.2.1.28). Catalysed by benzaldehyde dehydrogenase (NAD): Bphy_6158.
(S)-4-Hydroxymandelate => 4-Hydroxyphenylglyoxylate. (S)-4-Hydroxymandelate + Acceptor <=> 4-Hydroxyphenylglyoxylate + Reduced acceptor (R04160, EC 1.1.99.31). Catalysed by (S)-mandelate dehydrogenase: Bphy_6162, Bphy_5156.
4-Hydroxyphenylglyoxylate => 4-Hydroxybenzaldehyde. 4-Hydroxyphenylglyoxylate <=> 4-Hydroxybenzaldehyde + CO2 (R02672, EC 4.1.1.7). Catalysed by benzoylformate decarboxylase: Bphy_6157.
(S)-Mandelate => alpha-Oxo-benzeneacetic acid. (S)-Mandelate + FMN <=> alpha-Oxo-benzeneacetic acid + Reduced FMN (R07664, EC 1.1.99.31). Catalysed by (S)-mandelate dehydrogenase: Bphy_6162, Bphy_5156.
alpha-Oxo-benzeneacetic acid => Benzaldehyde. alpha-Oxo-benzeneacetic acid <=> Benzaldehyde + CO2 (R01764, EC 4.1.1.7). Catalysed by benzoylformate decarboxylase: Bphy_6157.
Benzaldehyde => Benzoate. Benzaldehyde + NAD+ + H2O <=> Benzoate + NADH + H+ (R01419, EC 1.2.1.28). Catalysed by benzaldehyde dehydrogenase (NAD): Bphy_6158.
Phenol => Catechol. Phenol + Oxygen + NADPH + H+ <=> Catechol + NADP+ + H2O (R00815, EC 1.14.13.7). Catalysed by phenol 2-monooxygenase (NADPH): Bphy_6383.
Phenol => 4-Hydroxybenzoate. 4-Hydroxybenzoate <=> Phenol + CO2 (R01238, EC 4.1.1.61). Catalysed by flavin prenyltransferase: Bphy_2724.
Crotonoyl-CoA => (S)-3-Hydroxybutanoyl-CoA. (S)-3-Hydroxybutanoyl-CoA <=> Crotonoyl-CoA + H2O (R03026, EC 4.2.1.17). Catalysed by enoyl-CoA hydratase: Bphy_2688.
Benzonitrile => Benzoate. Benzonitrile + 2 H2O <=> Benzoate + Ammonia (R05591, EC 3.5.5.1). Catalysed by nitrilase: Bphy_5177, Bphy_6171, Bphy_4561.
Benzamide => Benzoate. Benzamide + H2O <=> Benzoate + Ammonia (R05590, EC 3.5.1.4). Catalysed by amidase: Bphy_4842, Bphy_0110, Bphy_5467, Bphy_4553.
3-O-Methylgallate => 2-Pyrone-4,6-dicarboxylate. 3-O-Methylgallate + Oxygen <=> 2-Pyrone-4,6-dicarboxylate + Methanol (R04280, EC 1.13.11.8). Catalysed by protocatechuate 4,5-dioxygenase, alpha chain: Bphy_3205; protocatechuate 4,5-dioxygenase, beta chain: Bphy_3204.
2-Pyrone-4,6-dicarboxylate => (1E)-4-Oxobut-1-ene-1,2,4-tricarboxylate. 2-Pyrone-4,6-dicarboxylate + H2O <=> (1E)-4-Oxobut-1-ene-1,2,4-tricarboxylate (R04277, EC 3.1.1.57). Catalysed by 2-pyrone-4,6-dicarboxylate lactonase: Bphy_3206.
Gallate => (1E)-4-Oxobut-1-ene-1,2,4-tricarboxylate. Gallate + Oxygen <=> (1E)-4-Oxobut-1-ene-1,2,4-tricarboxylate (R09565, EC 1.13.11.57, 1.13.11.8). Catalysed by gallate dioxygenase: Bphy_6377; protocatechuate 4,5-dioxygenase, alpha chain: Bphy_3205; protocatechuate 4,5-dioxygenase, beta chain: Bphy_3204.
3-O-Methylgallate => 4-Carboxy-2-hydroxy-6-methoxy-6-oxohexa-2,4-dienoate. 3-O-Methylgallate + Oxygen <=> 4-Carboxy-2-hydroxy-6-methoxy-6-oxohexa-2,4-dienoate (R09272, EC 1.13.11.8). Catalysed by protocatechuate 4,5-dioxygenase, alpha chain: Bphy_3205; protocatechuate 4,5-dioxygenase, beta chain: Bphy_3204.
2-Hydroxy-2-hydropyrone-4,6-dicarboxylate + NAD+ <=> 2-Pyrone-4,6-dicarboxylate + NADH + H+ (R04278, EC 1.1.1.312). Catalysed by 2-hydroxy-4-carboxymuconate semialdehyde hemiacetal dehydrogenase: Bphy_3203.
2-Hydroxy-2-hydropyrone-4,6-dicarboxylate + NADP+ <=> 2-Pyrone-4,6-dicarboxylate + NADPH + H+ (R04279, EC 1.1.1.312). Catalysed by 2-hydroxy-4-carboxymuconate semialdehyde hemiacetal dehydrogenase: Bphy_3203.
